IgSF CAM signaling - Daktulosphaira vitifoliae (grape phylloxera)
KEGG pathway dvt04517
Organism: Daktulosphaira vitifoliae (grape phylloxera) (Eukaryotes > Animals > Insects > other Insecta)
The steps and any description are KEGG's general ones. This genome's genes are matched to them by orthology.

Interactions and regulation (reference wiring, genes placed by orthology):
Key: -> activation, -| inhibition, => induced expression, =| repressed expression, --- binding, -+- dissociation, ..> indirect effect, -/- lost interaction, ... state change.
126893984 [NRCAM] --- 126893984 [NRCAM]
126893984 [NRCAM] -> PlexA; 126896900 [ANK2]
126896900 [ANK2] --- kst/beta-Spec/alpha-Spec
Fak -> Src64B
Src64B -> 126895805 [RHOA]/126895806 [RHOA]/126902432 [RHOA]
126901038 [NTN1] --- unc-5
unc-5 -> 126901472 [PTPN11]
Src64B -> unc-5 (phosphorylation)
Fak -> unc-5 (phosphorylation)
sl -> D-myo-Inositol 1,4,5-trisphosphate
cno -> Rap1
126901822 [RAPGEF2]/126909022 [RAPGEF2] -> Rap1
sli --- robo1
robo1 -> 126908893 [SRGAP]/126909190 [SRGAP]; Abl
robo1 -| Akt
Abl -| arm/126900210 [CTNNB1] (phosphorylation)
126908893 [SRGAP]/126909190 [SRGAP] -| Cdc42; 126895805 [RHOA]/126895806 [RHOA]/126902432 [RHOA]
Akt -| sgg (phosphorylation)
sgg -| arm/126900210 [CTNNB1] (phosphorylation)
126908893 [SRGAP]/126909190 [SRGAP] -| the complex of zip + sqh/126895672 [MYL6]/126910280 [MYL6]
the complex of 126903156 [WASL] + mbt -> 126893968 [ACTB_G1]/126903113 [ACTB_G1]/126907999 [ACTB_G1]
cora --- alpha-Spec
Cdc42 -> IRSp53
IRSp53 -> 126893968 [ACTB_G1]/126903113 [ACTB_G1]/126907999 [ACTB_G1] (indirect effect)
Pax -| Arf51F
Arf51F -> Mtl group (Mtl, 126904366 [RAC1], 126905463 [RAC1], 126906358 [RAC1])
Lar --- Lar
Lar -> Liprin-alpha; CASK
Liprin-alpha -> 126902891 [GRIP]
126903503 [LRRC4C] --- Lar
126899747 [NPHS1] --- 126899747 [NPHS1]; rst
rst -> pyd; 126898565 [NCK2]; the complex of baz + par-6 + aPKC; CASK
126898565 [NCK2] -> 126903156 [WASL] (indirect effect)
126903156 [WASL] -> Arpc5 group (Arpc5, Arpc4, Arpc3A, Arpc1, Arp3, Arp2, Arpc2) (indirect effect)
Arpc5 group -> 126893968 [ACTB_G1]/126903113 [ACTB_G1]/126907999 [ACTB_G1]
126899747 [NPHS1] -> pyd; 126898565 [NCK2]; the complex of baz + par-6 + aPKC
rst --- 126899747 [NPHS1]; rst
126895805 [RHOA] group (Mtl, 126895805 [RHOA], 126895806 [RHOA], 126902432 [RHOA], 126904366 [RAC1], 126905463 [RAC1], 126906358 [RAC1]) -> Fak; Pax; 126893644 [MYLK] (indirect effect)
126895805 [RHOA] group -> Actn
Actn --- 126893968 [ACTB_G1]/126903113 [ACTB_G1]/126907999 [ACTB_G1]
Pkc53E -> 126893572 [P38]; bsk; rl (indirect effect)
Dok -> vap (indirect effect)
cno -> Actn; 126902485 [SORBS1]; Vinc; Cdc42
Actn -> 126893968 [ACTB_G1]/126903113 [ACTB_G1]/126907999 [ACTB_G1]
Cdc42 -> 126904237 [IQGAP1] (indirect effect)
Rap1 -> 126904237 [IQGAP1] (indirect effect)
126902485 [SORBS1] -> 126893968 [ACTB_G1]/126903113 [ACTB_G1]/126907999 [ACTB_G1]
Vinc -> 126893968 [ACTB_G1]/126903113 [ACTB_G1]/126907999 [ACTB_G1]
CASK -> 126893968 [ACTB_G1]/126903113 [ACTB_G1]/126907999 [ACTB_G1] (indirect effect)
vari -> 126893968 [ACTB_G1]/126903113 [ACTB_G1]/126907999 [ACTB_G1] (indirect effect)
sl -> Calcium cation (indirect effect)
sl -> rl (indirect effect)
cora -> 126893968 [ACTB_G1]/126903113 [ACTB_G1]/126907999 [ACTB_G1] (indirect effect)
drk -> Pi3K92E/126899529 [PIK3R1_2_3]/126902698 [PIK3R1_2_3] (indirect effect)
Pi3K92E/126899529 [PIK3R1_2_3]/126902698 [PIK3R1_2_3] -> Akt (indirect effect)
Vav -> sl (indirect effect)
Pi3K92E/126899529 [PIK3R1_2_3]/126902698 [PIK3R1_2_3] -> Pdk1 (indirect effect)
Pdk1 -> Akt (indirect effect)

Genes:
126893984: neuroglian isoform X1 [K06756]
126896900: ankyrin-3-like isoform X1 [K09255]
alpha-Spec (126893961): spectrin alpha chain isoform X1 [K06114]
kst (126902959): spectrin beta chain, non-erythrocytic 5 isoform X1 [K06115]
beta-Spec (126903524): spectrin beta chain isoform X1 [K06115]
126893968: actin-5C [K05692]
126903113: actin, muscle [K05692]
126907999: actin-42A-like isoform X1 [K05692]
PlexA (126904883): plexin-A4 [K06820]
126895218: tubulin alpha chain, testis-specific-like [K07374]
126895603: tubulin alpha-1 chain [K07374]
126897001: tubulin alpha-4 chain-like [K07374]
126898930: tubulin alpha-1 chain-like [K07374]
126900206: tubulin alpha-1C chain [K07374]
126908615: tubulin alpha-2 chain-like [K07374]
126908617: tubulin alpha-2 chain-like [K07374]
126893722: tubulin beta chain-like [K07375]
126898001: tubulin beta-1 chain isoform X1 [K07375]
126898664: tubulin beta chain-like [K07375]
126899977: tubulin beta-1 chain-like isoform X1 [K07375]
126907767: tubulin beta-6 chain-like [K07375]
126908609: tubulin beta chain-like [K07375]
Cad96Ca (126896677): tyrosine kinase receptor Cad96Ca [K04362; EC 2.7.10.1]
cora (126905429): protein 4.1 homolog isoform X1 [K23961]
126908824: fasciclin-2-like isoform X1 [K06491]
126910341: fasciclin-2-like [K06491]
Appl (126903599): amyloid-beta-like protein [K04520]
Nrx-IV (126907870): neurexin-4 isoform X1 [K07380]
shaker (126905634): potassium voltage-gated channel protein Shaker isoform X1 [K04874]
126904223: dynein light chain 1, cytoplasmic [K10418]
126901038: netrin-1 [K06843]
Fak (126908034): focal adhesion kinase 1 isoform X1 [K05725; EC 2.7.10.2]
Src64B (126901119): tyrosine-protein kinase Src64B [K05704; EC 2.7.10.2]
126895805: ras-like GTP-binding protein Rho1 [K04513]
126895806: ras-like GTP-binding protein Rho1 [K04513]
126902432: ras-like GTP-binding protein rhoA isoform X1 [K04513]
Cdc42 (126894959): cdc42 homolog [K04393]
Mtl (126902589): ras-related C3 botulinum toxin substrate 1 [K04392]
126904366: ras-like GTP-binding protein RhoL [K04392]
126905463: ras-related protein Rac1 [K04392]
126906358: ras-like GTP-binding protein RhoL isoform X1 [K04392]
sl (126905320): 1-phosphatidylinositol 4,5-bisphosphate phosphodiesterase gamma-1 isoform X1 [K01116; EC 3.1.4.11]
unc-5 (126904749): netrin receptor UNC5C isoform X1 [K07521]
126901472: tyrosine-protein phosphatase non-receptor type 11-like isoform X1 [K07293; EC 3.1.3.48]
sli (126907254): protein slit [K06839]
robo1 (126903174): roundabout homolog 2 isoform X1 [K06754]
126908893: SLIT-ROBO Rho GTPase-activating protein 1-like isoform X1 [K07526]
126909190: SLIT-ROBO Rho GTPase-activating protein 1-like [K07526]
Abl (126897272): tyrosine-protein kinase Abl [K06619; EC 2.7.10.2]
Akt (126906629): RAC serine/threonine-protein kinase [K04456; EC 2.7.11.1]
sgg (126904479): glycogen synthase kinase-3 beta isoform X1 [K03083; EC 2.7.11.26]
126900210: armadillo segment polarity protein-like isoform X1 [K02105]
arm (126900750): armadillo segment polarity protein isoform X1 [K02105]
126897329: CDK5 and ABL1 enzyme substrate 2 [K28621]
126899747: nephrin-like [K24496]
126903156: actin nucleation-promoting factor WASL-like [K23612]
mbt (126893584): serine/threonine-protein kinase PAK mbt [K05736; EC 2.7.11.1]
zip (126905383): myosin heavy chain, non-muscle isoform X1 [K10352]
sqh (126906145): myosin regulatory light chain sqh isoform X1 [K12757]
126895672: myosin-2 essential light chain-like isoform X1 [K12751]
126910280: myosin-2 essential light chain-like isoform X1 [K12751]
IRSp53 (126906177): brain-specific angiogenesis inhibitor 1-associated protein 2-like protein 1 isoform X1 [K05627]
Pax (126908003): paxillin isoform X1 [K05760]
Arf51F (126906293): ADP-ribosylation factor 6 [K07941]
rst (126899655): irregular chiasm C-roughest protein [K25874]
126897942: short transient receptor potential channel 4-like [K04969]
126899483: short transient receptor potential channel 3-like [K04969]
pyd (126896988): tight junction protein ZO-1 isoform X1 [K05701]
126898565: cytoplasmic protein NCK1-like [K19862]
Arp2 (126898404): actin-related protein 2 [K17260]
Arp3 (126906122): actin-related protein 3 isoform X1 [K18584]
Arpc1 (126904306): actin-related protein 2/3 complex subunit 1A [K05757]
Arpc2 (126900330): actin-related protein 2/3 complex subunit 2 [K05758]
Arpc3A (126895257): actin-related protein 2/3 complex subunit 3 [K05756]
Arpc4 (126896620): actin-related protein 2/3 complex subunit 4 [K05755]
Arpc5 (126899489): actin-related protein 2/3 complex subunit 5-B [K05754]
baz (126899709): partitioning defective 3 homolog isoform X1 [K04237]
par-6 (126908463): partitioning defective protein 6 [K06093]
aPKC (126895164): atypical protein kinase C isoform X1 [K06069; EC 2.7.11.13]
CASK (126901699): peripheral plasma membrane protein CASK isoform X1 [K06103; EC 2.7.11.1]
Pkc53E (126901604): calcium-dependent protein kinase C isoform X1 [K02677; EC 2.7.11.13]
126893572: mitogen-activated protein kinase p38b-like isoform X1 [K04441; EC 2.7.11.24]
bsk (126900827): stress-activated protein kinase JNK isoform X1 [K04440; EC 2.7.11.24]
rl (126907307): mitogen-activated protein kinase 1 [K04371; EC 2.7.11.24]
126893644: myosin light chain kinase, smooth muscle-like isoform X1 [K00907; EC 2.7.11.18]
Actn (126896813): alpha-actinin, sarcomeric isoform X1 [K05699]
Dok (126898980): docking protein 2 [K20234]
vap (126902301): ras GTPase-activating protein 1 [K04352]
Csk (126893653): tyrosine-protein kinase CSK [K05728; EC 2.7.10.4]
Pi3K92E (126903580): phosphatidylinositol 4,5-bisphosphate 3-kinase catalytic subunit delta isoform [K00922; EC 2.7.1.153]
126899529: phosphatidylinositol 3-kinase regulatory subunit gamma-like isoform X1 [K02649]
126902698: phosphatidylinositol 3-kinase regulatory subunit gamma isoform X1 [K02649]
drk (126903723): growth factor receptor-bound protein 2 [K04364]
Pdk1 (126896723): 3-phosphoinositide-dependent protein kinase 1 isoform X1 [K06276; EC 2.7.11.1]
mys (126907708): integrin beta-PS isoform X1 [K05719]
cno (126906109): afadin isoform X1 [K05702]
126901822: LOW QUALITY PROTEIN: rap guanine nucleotide exchange factor 2-like [K08018]
126909022: rap guanine nucleotide exchange factor 6-like [K08018]
Rap1 (126897204): ras-related protein Rap1 [K04353]
Lar (126900045): tyrosine-protein phosphatase Lar isoform X1 [K05695; EC 3.1.3.48]
126903503: uncharacterized protein LOC126903503 [K07523]
126901804: neuroligin-4, Y-linked-like [K07378]
126904689: neuroligin-4, X-linked-like isoform X1 [K07378]
Liprin-alpha (126902256): liprin-alpha-1 isoform X1 [K26226]
126902891: glutamate receptor-interacting protein 2-like isoform X1 [K20251]
mim (126896418): protein MTSS 2 isoform X1 [K20128]
126902485: uncharacterized protein LOC126902485 isoform X1 [K06086]
Vinc (126896979): vinculin [K05700]
126904237: ras GTPase-activating-like protein IQGAP1 [K16848]
vari (126900116): protein PALS2 isoform X1 [K28619]
Vav (126908437): protein vav [K05730]
Arr2 (126905235): arrestin homolog [K13805]
Dsor1 (126903061): dual specificity mitogen-activated protein kinase kinase dSOR1 [K04368; EC 2.7.12.2]
Traf6 (126900212): TNF receptor-associated factor 6 [K03175; EC 2.3.2.27]
